Carbohydrate-active enzymes of one genome, by CAZy family (locus or protein name [GenBank protein]).
Glycoside Hydrolases (GH) in 34 proteins; GlycosylTransferases (GT) in 58 proteins; Polysaccharide Lyases (PL) in 2 proteins; Carbohydrate Esterases (CE) in 5 proteins; Auxiliary Activitys (AA) in 1 proteins; Carbohydrate-Binding Modules (CBM) in 10 proteins

GH3 (2): ABNP45_10950 (NagZ) [XBT37846.1]; ABNP45_07085 (BglX) [XBT36120.1]
GH13 (4): ABNP45_15480 (TreS) [XBT37697.1]; ABNP45_15535 [XBT37708.1]; ABNP45_25235 (TreC) [XBT33541.1]; ABNP45_15475 [XBT37696.1]
GH15 (1): ABNP45_21475 [XBT32832.1]
GH17 (1): ABNP45_08905 [XBT36474.1]
GH17+GT2 (1): ABNP45_06075 [XBT35931.1]
GH18 (1): ABNP45_06385 [XBT35988.1]
GH18+CBM12 (1): ABNP45_11400 [XBT36921.1]
GH19 (2): ABNP45_19980 [XBT32544.1]; ABNP45_06460 [XBT36003.1]
GH23 (3): ABNP45_22420 [XBT33007.1]; ABNP45_10870 [XBT36832.1]; ABNP45_05620 (MltF) [XBT35841.1]
GH23+CBM50+CBM50 (1): ABNP45_17690 [XBT32108.1]
GH39 (1): ABNP45_22040 [XBT37908.1]
GH50 (1): ABNP45_06725 [XBT36054.1]
GH73 (1): ABNP45_08440 (FlgJ) [XBT36381.1]
GH77 (1): ABNP45_15540 (MalQ) [XBT37709.1]
GH102 (1): ABNP45_29390 [XBT34319.1]
GH103 (2): ABNP45_27700 [XBT34003.1]; ABNP45_27735 (MltB) [XBT34010.1]
GH166+CE21 (1): ABNP45_15980 [XBT31779.1]
GH186 (2): ABNP45_05855 [XBT35888.1]; ABNP45_02120 [XBT35179.1]
GHnc (3): ABNP45_19590 [XBT32471.1]; ABNP45_09360 (MltG) [XBT36558.1]; ABNP45_27730 [XBT34009.1]
GT2 (15): ABNP45_22545 [XBT33032.1]; ABNP45_11720 [XBT36980.1]; ABNP45_02680 [XBT35289.1]; ABNP45_15505 [XBT37702.1]; ABNP45_16625 [XBT31901.1]; ABNP45_00860 (PgaC) [XBT34934.1]; ABNP45_16620 [XBT31900.1]; ABNP45_02125 (MdoH) [XBT35180.1]; ABNP45_05365 (Alg8) [XBT37814.1]; ABNP45_22070 [XBT32941.1]; ABNP45_11075 [XBT36868.1]; ABNP45_02425 [XBT35238.1]; ABNP45_10800 [XBT37843.1]; ABNP45_08460 [XBT36385.1]; ABNP45_16410 (ArnC) [XBT31861.1]
GT2+GT2 (2): ABNP45_08455 [XBT36384.1]; ABNP45_08675 [XBT36428.1]
GT4 (12): ABNP45_22050 [XBT32937.1]; ABNP45_02675 [XBT35288.1]; ABNP45_02625 [XBT35278.1]; ABNP45_02655 [XBT35284.1]; ABNP45_10795 [XBT36819.1]; ABNP45_22540 [XBT33031.1]; ABNP45_10790 [XBT36818.1]; ABNP45_04950 [XBT35713.1]; ABNP45_16610 [XBT31898.1]; ABNP45_22035 [XBT32935.1]; ABNP45_16005 (PelF) [XBT31784.1]; ABNP45_22045 [XBT32936.1]
GT4+GT2 (1): ABNP45_11085 [XBT36870.1]
GT4+GT4 (1): ABNP45_10775 [XBT36815.1]
GT5 (1): ABNP45_15550 (GlgA) [XBT37711.1]
GT9 (2): ABNP45_02615 (WaaF) [XBT35276.1]; ABNP45_02620 (WaaC) [XBT35277.1]
GT19 (1): ABNP45_06190 (LpxB) [XBT37818.1]
GT28 (1): ABNP45_25885 (MurG) [XBT33664.1]
GT30 (1): ABNP45_02740 (WaaA) [XBT35300.1]
GT35 (1): ABNP45_02005 [XBT35156.1]
GT51 (4): ABNP45_02275 [XBT35210.1]; ABNP45_26790 (MrcB) [XBT33830.1]; ABNP45_11895 [XBT37014.1]; ABNP45_29700 (MtgA) [XBT34380.1]
GT83 (2): ABNP45_16425 (ArnT) [XBT31864.1]; ABNP45_23345 (ArnT) [XBT33182.1]
GT104 (1): ABNP45_22315 (EarP) [XBT32986.1]
GT119 (2): ABNP45_25890 (FtsW) [XBT37936.1]; ABNP45_27740 (RodA) [XBT37946.1]
GT121 (2): ABNP45_02690 [XBT35291.1]; ABNP45_16615 [XBT31899.1]
GTnc (5): ABNP45_08480 (PseG) [XBT36389.1]; ABNP45_12710 [XBT37165.1]; ABNP45_18980 [XBT32355.1]; ABNP45_17445 [XBT32060.1]; ABNP45_11080 [XBT36869.1]
GTnc+GT2 (1): ABNP45_11095 [XBT36872.1]
PL5 (1): ABNP45_05335 [XBT35786.1]
PL7 (1): ABNP45_29330 [XBT34307.1]
CE4 (1): ABNP45_22860 (PuuE) [XBT33092.1]
CE4+GH153 (1): ABNP45_00855 (PgaB) [XBT34933.1]
CE9 (1): ABNP45_05650 (NagA) [XBT35847.1]
CE11 (1): ABNP45_25855 (LpxC) [XBT33658.1]
AA10 (1): ABNP45_11395 [XBT36920.1]
CBM48+GH13 (3): ABNP45_15525 (GlgX) [XBT37706.1]; ABNP45_15545 (TreZ) [XBT37710.1]; ABNP45_15485 (GlgB) [XBT37698.1]
CBM50 (5): ABNP45_15895 [XBT37779.1]; ABNP45_06275 [XBT35966.1]; ABNP45_00125 [XBT34797.1]; ABNP45_02875 [XBT35326.1]; ABNP45_01545 (LysM) [XBT35066.1]

Name of this entry: Pseudomonas protegens H407.